L-histidine biosynthesis in Paraburkholderia megapolitana

Class: Amino-acid biosynthesis. Proteins placed by automatic annotation (unreviewed entries).

Sub-pathway: L-histidine from 5-phospho-alpha-D-ribose 1-diphosphate
Step 1 of 9: ATP phosphoribosyltransferase (EC 2.4.2.17). Genes: hisG (SAMN05192543_113101, A0A1I3VAF2)
  1-(5-phospho-beta-D-ribosyl)-ATP + diphosphate = 5-phospho-alpha-D-ribose 1-diphosphate + ATP [RHEA:18473]
Step 2 of 9: phosphoribosyl-ATP diphosphatase (EC 3.6.1.31). Genes: hisE (SAMN05192543_113110, A0A1I3VB86)
  1-(5-phospho-beta-D-ribosyl)-ATP + H2O = 1-(5-phospho-beta-D-ribosyl)-5'-AMP + diphosphate + H(+) [RHEA:22828]
Step 3 of 9: phosphoribosyl-AMP cyclohydrolase (EC 3.5.4.19); phosphoribosyl-ATP diphosphatase (EC 3.6.1.31). Genes: hisI (SAMN05192543_113109, A0A1I3VDF5)
  1-(5-phospho-beta-D-ribosyl)-5'-AMP + H2O = 1-(5-phospho-beta-D-ribosyl)-5-[(5-phospho-beta-D-ribosylamino)methylideneamino]imidazole-4-carboxamide [RHEA:20049]
  1-(5-phospho-beta-D-ribosyl)-ATP + H2O = 1-(5-phospho-beta-D-ribosyl)-5'-AMP + diphosphate + H(+) [RHEA:22828]
Step 4 of 9: 1-(5-phosphoribosyl)-5-[(5-phosphoribosylamino)methylideneamino]imidazole-4-carboxamide isomerase (EC 5.3.1.16). Genes: hisA (SAMN05192543_113107, A0A1I3VAR9)
  1-(5-phospho-beta-D-ribosyl)-5-[(5-phospho-beta-D-ribosylamino)methylideneamino]imidazole-4-carboxamide = 5-[(5-phospho-1-deoxy-D-ribulos-1-ylimino)methylamino]-1-(5-phospho-beta-D-ribosyl)imidazole-4-carboxamide [RHEA:15469]
Step 5 of 9: imidazole glycerol-phosphate synthase (EC 4.3.2.10). Genes: hisF (SAMN05192543_113108, A0A1I3VB90)
  5-[(5-phospho-1-deoxy-D-ribulos-1-ylimino)methylamino]-1-(5-phospho-beta-D-ribosyl)imidazole-4-carboxamide + L-glutamine = D-erythro-1-(imidazol-4-yl)glycerol 3-phosphate + 5-amino-1-(5-phospho-beta-D-ribosyl)imidazole-4-carboxamide + L-glutamate + H(+) [RHEA:24793]
Step 5 of 9: imidazole glycerol-phosphate synthase (EC 4.3.2.10); glutaminase (EC 3.5.1.2). Genes: hisH (SAMN05192543_113106, A0A1I3VBH8)
  5-[(5-phospho-1-deoxy-D-ribulos-1-ylimino)methylamino]-1-(5-phospho-beta-D-ribosyl)imidazole-4-carboxamide + L-glutamine = D-erythro-1-(imidazol-4-yl)glycerol 3-phosphate + 5-amino-1-(5-phospho-beta-D-ribosyl)imidazole-4-carboxamide + L-glutamate + H(+) [RHEA:24793]
  L-glutamine + H2O = L-glutamate + NH4(+) [RHEA:15889]
Step 6 of 9: imidazoleglycerol-phosphate dehydratase (EC 4.2.1.19). Genes: hisB (SAMN05192543_113104, A0A1I3VD41)
  D-erythro-1-(imidazol-4-yl)glycerol 3-phosphate = 3-(imidazol-4-yl)-2-oxopropyl phosphate + H2O [RHEA:11040]
Step 7 of 9: histidinol-phosphate transaminase (EC 2.6.1.9). Genes: hisC (SAMN05192543_102251, A0A1I3G272), hisC (SAMN05192543_103600, A0A1I3J858), hisC (SAMN05192543_113103, A0A1I3VBC0)
  L-histidinol phosphate + 2-oxoglutarate = 3-(imidazol-4-yl)-2-oxopropyl phosphate + L-glutamate [RHEA:23744]
Step 9 of 9: histidinol dehydrogenase (EC 1.1.1.23). Genes: hisD (SAMN05192543_113102, A0A1I3VDQ5)
  L-histidinol + 2 NAD(+) + H2O = L-histidine + 2 NADH + 3 H(+) [RHEA:20641]

Not placed at a step:
Other members. Genes: hisZ (SAMN05192543_105385, A0A1I3NH53)
